MapMan bin: Protein homeostasis > ubiquitin-proteasome system > ubiquitin-fold protein conjugation > SUMO conjugation (sumoylation) > SUMO chain-forming-ligase E4 enzyme (PIAL)
Species: Lupinus albus
Database: MapMan bin assignment (PLAZA 5.0)
Identifier: 19.2.2.2.5
Parent bin: Protein homeostasis > ubiquitin-proteasome system > ubiquitin-fold protein conjugation > SUMO conjugation (sumoylation)

Genes assigned to this bin (1):
- Lalb_Chr09g0320801
